Pathway: Inositol phosphate metabolism - Pyrolobus fumarii
KEGG pathway pfm00562
Organism: Pyrolobus fumarii (Prokaryotes > Archaea > Thermoproteota > Pyrolobus)
Projected from a reference pathway through KEGG orthologs, so not all of it need apply to this organism.
Class: Metabolism > Carbohydrate metabolism

Reactions
1D-myo-Inositol 3-phosphate => myo-Inositol. 1D-myo-Inositol 3-phosphate + H2O <=> myo-Inositol + Orthophosphate (R01187, EC 3.1.3.25). Catalysed by myo-inositol-1(or 4)-monophosphatase: Pyrfu_1463.
Inositol 1-phosphate => myo-Inositol. Inositol 1-phosphate + H2O <=> myo-Inositol + Orthophosphate (R01185, EC 3.1.3.25). Catalysed by myo-inositol-1(or 4)-monophosphatase: Pyrfu_1463.
Glycerone phosphate => D-Glyceraldehyde 3-phosphate. D-Glyceraldehyde 3-phosphate <=> Glycerone phosphate (R01015, EC 5.3.1.1). Catalysed by triosephosphate isomerase (TIM): Pyrfu_0889.
1D-myo-Inositol 3-phosphate => CDP-1L-myo-inositol. CTP + 1D-myo-Inositol 3-phosphate <=> Diphosphate + CDP-1L-myo-inositol (R09669, EC 2.7.7.74). Catalysed by 1L-myo-inositol 1-phosphate cytidylyltransferase: Pyrfu_0046.
CDP-1L-myo-inositol + 1D-myo-Inositol 3-phosphate => Bis(1L-myo-inositol)-3,1'-phosphate 1-phosphate. CDP-1L-myo-inositol + 1D-myo-Inositol 3-phosphate <=> CMP + Bis(1L-myo-inositol)-3,1'-phosphate 1-phosphate (R09670, EC 2.7.8.34). Catalysed by CDP-L-myo-inositol myo-inositolphosphotransferase: Pyrfu_0047.
myo-Inositol 4-phosphate => myo-Inositol. myo-Inositol 4-phosphate + H2O <=> myo-Inositol + Orthophosphate (R01186, EC 3.1.3.25). Catalysed by myo-inositol-1(or 4)-monophosphatase: Pyrfu_1463.
D-Glucose 6-phosphate <=> 1D-myo-Inositol 3-phosphate (R07324, EC 5.5.1.4). Catalysed by myo-inositol-1-phosphate synthase: Pyrfu_1321.

Compounds on the reference map, across all species
Acetyl-CoA; D-Glucose 6-phosphate; Glycerone phosphate; D-Glyceraldehyde 3-phosphate; myo-Inositol; D-Glucuronate; 3-Oxopropanoate; D-Tagaturonate; 1,2-Diacyl-sn-glycerol; 2,4,6/3,5-Pentahydroxycyclohexanone; Inositol 1-phosphate; 1-Phosphatidyl-D-myo-inositol; Phytic acid; 1D-myo-Inositol 1,4-bisphosphate; 1D-myo-Inositol 1,3,4-trisphosphate; D-myo-Inositol 1,4,5-trisphosphate; 1D-myo-Inositol 1,3,4,5-tetrakisphosphate; 1-Phosphatidyl-1D-myo-inositol 4-phosphate; 1D-myo-Inositol 1,3,4,5,6-pentakisphosphate; myo-Inositol 4-phosphate; D-Bornesitol; L-Bornesitol; 1D-myo-Inositol 3-phosphate; D-myo-Inositol 1,3-bisphosphate; D-myo-Inositol 3,4-bisphosphate; 3D-3,5/4-Trihydroxycyclohexane-1,2-dione; 1D-myo-Inositol 1,3,4,6-tetrakisphosphate; 1D-myo-Inositol 3,4,5,6-tetrakisphosphate; 1-Phosphatidyl-1D-myo-inositol 3-phosphate; D-myo-Inositol 1,2,4,5,6-pentakisphosphate; Inositol 1,2,3,5,6-pentakisphosphate; 1-Phosphatidyl-D-myo-inositol 4,5-bisphosphate; Phosphatidylinositol-3,4,5-trisphosphate; scyllo-Inositol; 2-Deoxy-5-keto-D-gluconic acid; 2-Deoxy-5-keto-D-gluconic acid 6-phosphate; 1-Phosphatidyl-1D-myo-inositol 3,4-bisphosphate; 1D-myo-Inositol 1,4,5,6-tetrakisphosphate; 1-Phosphatidyl-1D-myo-inositol 3,5-bisphosphate; 1-Phosphatidyl-1D-myo-inositol 5-phosphate; 5-Deoxy-D-glucuronate; CDP-1L-myo-inositol; Bis(1L-myo-inositol)-3,1'-phosphate 1-phosphate; 1D-chiro-Inositol; 1-Keto-D-chiro-inositol; 3-Dehydro-scyllo-inosose; 5-Dehydro-L-gluconate

Related pathways
Glycolysis / Gluconeogenesis; Citrate cycle (TCA cycle); Glycerophospholipid metabolism
